A KEGG organism pathway
Organism: Celeribacter marinus (Prokaryotes > Bacteria > Alphaproteobacteria > Celeribacter)
Derived from the reference map by orthology, which does not show that the pathway is active here.

[Genes]
  IMCC12053_1488: DNA-directed RNA polymerase beta subunit [K03043; EC 2.7.7.6]
  IMCC12053_1487: DNA-directed RNA polymerase beta' subunit [K03046; EC 2.7.7.6]
  IMCC12053_3063: DNA-directed RNA polymerase alpha subunit [K03040; EC 2.7.7.6]
  IMCC12053_1528: DNA-directed RNA polymerase omega subunit [K03060; EC 2.7.7.6]

This pathway is RNA polymerase - Celeribacter marinus.
KEGG pathway cmar03020
Class: Genetic Information Processing > Transcription
